Molybdopterin biosynthesis in Penicillium griseofulvum

Class: Cofactor biosynthesis. Proteins placed by automatic annotation (unreviewed entries).

Member: molybdopterin synthase (EC 2.8.1.12). Genes: cnxH (PGRI_050330, A0A135LB05)
  2 [molybdopterin-synthase sulfur-carrier protein]-C-terminal-Gly-aminoethanethioate + cyclic pyranopterin phosphate + H2O = molybdopterin + 2 [molybdopterin-synthase sulfur-carrier protein]-C-terminal Gly-Gly + 2 H(+) [RHEA:26333]
Member: molybdopterin molybdotransferase (EC 2.10.1.1); molybdopterin adenylyltransferase (EC 2.7.7.75). Genes: PGRI_016190 (A0A135LFL6)
  adenylyl-molybdopterin + molybdate = Mo-molybdopterin + AMP + H(+) [RHEA:35047]
  molybdopterin + ATP + H(+) = adenylyl-molybdopterin + diphosphate [RHEA:31331]
Member: molybdopterin-synthase adenylyltransferase (EC 2.7.7.80); molybdopterin synthase sulfurtransferase (EC 2.8.1.11). Genes: uba4 (PGRI_010850, A0A135LE20)
  [molybdopterin-synthase sulfur-carrier protein]-C-terminal Gly-Gly + ATP + H(+) = [molybdopterin-synthase sulfur-carrier protein]-C-terminal Gly-Gly-AMP + diphosphate [RHEA:43616]
  [molybdopterin-synthase sulfur-carrier protein]-C-terminal Gly-Gly-AMP + S-sulfanyl-L-cysteinyl-[cysteine desulfurase] + AH2 = [molybdopterin-synthase sulfur-carrier protein]-C-terminal-Gly-aminoethanethioate + L-cysteinyl-[cysteine desulfurase] + A + AMP + 2 H(+) [RHEA:48612]
Member: cyclic pyranopterin monophosphate synthase (EC 4.6.1.17); GTP 3',8-cyclase (EC 4.1.99.22). Genes: PGRI_031100 (A0A135LK05)
  (8S)-3',8-cyclo-7,8-dihydroguanosine 5'-triphosphate = cyclic pyranopterin phosphate + diphosphate [RHEA:49580]
  GTP + AH2 + S-adenosyl-L-methionine = (8S)-3',8-cyclo-7,8-dihydroguanosine 5'-triphosphate + 5'-deoxyadenosine + L-methionine + A + H(+) [RHEA:49576]
